Mrgprf
Organism: Mus musculus (translated from human by orthology)
Evidence: text mining, prediction, high-throughput screens or automatic expansion of pathway diagrams; not curated as such by hand
Identifier: Q8VCJ6
Protein name: Mas-related G protein-coupled receptor member F

Text-mined or predicted regulation:
Hbp1 induces transcription of Mrgprf [ExTRI; PMID 18692049]
Hif1a (Hypoxia-inducible factor 1-alpha) induces transcription of Mrgprf [ExTRI; PMID 16873253]
Hoxb2 (Homeobox protein Hox-B2) induces transcription of Mrgprf [ExTRI; PMID 12610155]
Jun (Transcription factor Jun) induces transcription of Mrgprf [ExTRI; PMID 12610155]
Sp1 induces transcription of Mrgprf [ExTRI; PMID 24314650]
Tbx10 (T-box transcription factor TBX10) induces transcription of Mrgprf [ExTRI; PMID 17301127]
Zgpat (Zinc finger CCCH-type with G patch domain-containing protein) induces transcription of Mrgprf [ExTRI; PMID 12610155]
Transcription factors without a cited paper, each regulates transcription of Mrgprf: Cebpa, Hnf4a, Mitf, Tfap2c [PAZAR, DoRothEA confidence D]; Cebpb, E2f4, E2f6, Gabpa, Gata2, Hdac2, Hey1, Irf1, Junb, Jund, Mafk, Max, Myc, Nfya, Nfyb, Rad21, Spi1, Tal1, Tbp, Usf1, Usf2, Yy1, Znf263 [ENCODE-distal]; Ctcf, Egr1, Fos [ENCODE-distal, PAZAR, DoRothEA confidence D]